Pathway: Carbon fixation pathways in prokaryotes - Streptomyces tsukubensis
KEGG pathway stsu00720
Organism: Streptomyces tsukubensis (Prokaryotes > Bacteria > Actinomycetota > Streptomyces)
The steps and any description are KEGG's general ones. This genome's genes are matched to them by orthology.
Only part of this genome's gene assignments is listed here.
Class: Metabolism > Energy metabolism

Carbon fixation is an important pathway for autotrophs living in various environments. Plants and cyanobacteria fix CO2 as organic compounds using solar energy mainly by the reductive pentose phosphate cycle (also called Calvin cycle, Calvin-Benson cycle, or Calvin-Benson-Bassham cycle). There are, at least, five additional carbon fixation pathways known to exist in autotrophic bacteria and archaea, which differ in reducing compounds, energy source, and oxygen sensitivity of enzymes. (i) The reductive citric acid cycle (Arnon-Buchanan cycle) is found in microaerophiles and anaerobes, such as green sulfur bacteria. In one complete turn of this cycle, four molecules of CO2 are fixed by the enzymes that are sensitive to oxygen, resulting in the production of one molecule of oxaloacetate, which is itself an intermediate of the cycle. (ii) The reductive acetyl-CoA pathway (Wood-Ljungdahl pathway) is found in strictly anaerobic bacteria and archaea (Proteobacteria, Planctomycetes, Spirochaetes, and Euryarchaeota), some of which are methane-forming. A bifunctional enzyme, carbon monoxide dehydrogenase/acetyl-CoA synthase, catalyzes the reactions from CO2 to CO and from CO2 to a methyl group, and then to generate acetyl-CoA. (iii) The 3-hydroxypropionate bicycle is found in some green non-sulphur bacteria of the family Chloroflexaceae. In one complete turn of this bicycle, three molecules of bicarbonate are converted into one molecule of pyruvate. In addition, this bicycle provides the secondary benefit of useful intermediates for biosynthesis: acetyl-CoA, glyoxylate, and succinyl-CoA. (iv) The hydroxypropionate-hydroxybutyrate cycle is found in aerobic Crenarchaeota, Acidianus, Metallosphaera, and Sulfolobales. Some of the intermediates and the carboxylation reactions are the same as in the 3-hydroxypropionate bicycle. One complete turn of this cycle generates two molecules of acetyl-CoA, one of which is reutilized in the the cycle and the other is removed for cell material biosynthesis. (v) The dicarboxylate-hydroxybutyrate cycle was named after its intermediates: succinate (a kind of dicarboxylate) and hydroxybutyrate. This cycle has been found only in Ignicoccus hospitals, a strictly anaerobic hyperthermophilic archaea. Recent genome study suggests that this cycle may exist in Desulfurococcales (to which Ignicoccus belongs) and Thermoproteales (a taxon close to the origin of archaea). The first half of the cycle, from acetyl-CoA to succinate-CoA, corresponds to the reductive citric acid cycle and the latter half of the cycle, from succinate-CoA to two molecules of acetyl-CoA, corresponds to the hydroxypropionate-hydroxybutyrate cycle.

Reductive citrate cycle (Arnon-Buchanan cycle) (module M00173, partly present):
Step 1: Acetyl-CoA => Pyruvate. 2 Reduced ferredoxin + Acetyl-CoA + CO2 + 2 H+ <=> 2 Oxidized ferredoxin + Pyruvate + CoA (R01196, EC 1.2.7.11). Catalysed by 2-oxoglutarate/2-oxoacid ferredoxin oxidoreductase subunit alpha: B7R87_19895; 2-oxoglutarate/2-oxoacid ferredoxin oxidoreductase subunit beta: B7R87_19890.
Step 2: Pyruvate => Phosphoenolpyruvate. Reaction R00199 or R00206.
Step 3: Phosphoenolpyruvate => Oxaloacetate. Reaction R00345.
Step 4: Oxaloacetate => (S)-Malate. (S)-Malate + NAD+ <=> Oxaloacetate + NADH + H+ (R00342, EC 1.1.1.37). Catalysed by malate dehydrogenase: B7R87_20945.
Step 5: (S)-Malate <=> Fumarate. (S)-Malate <=> Fumarate + H2O (R01082, EC 4.2.1.2). Catalysed by fumarate hydratase, class I: B7R87_22270; fumarate hydratase, class II: aspA (B7R87_22260).
Step 6: Fumarate <=> Succinate. Quinone + Succinate <=> Hydroquinone + Fumarate (R02164, EC 1.3.5.1). Catalysed by succinate dehydrogenase flavoprotein subunit: B7R87_21080, B7R87_22405, sdhA (B7R87_31230); succinate dehydrogenase iron-sulfur subunit: B7R87_21075, B7R87_22400, B7R87_31235; succinate dehydrogenase cytochrome b subunit: B7R87_21090, B7R87_31225; succinate dehydrogenase membrane anchor subunit: B7R87_21085.
Step 7: Succinate => Succinyl-CoA. ATP + Succinate + CoA <=> ADP + Orthophosphate + Succinyl-CoA (R00405, EC 6.2.1.5). Catalysed by succinyl-CoA synthetase alpha subunit: B7R87_20890; succinyl-CoA synthetase beta subunit: B7R87_20885.
Step 8: Succinyl-CoA => 2-Oxoglutarate. 2 Reduced ferredoxin + Succinyl-CoA + CO2 + 2 H+ <=> 2 Oxidized ferredoxin + 2-Oxoglutarate + CoA (R01197, EC 1.2.7.11, 1.2.7.3). Catalysed by 2-oxoglutarate/2-oxoacid ferredoxin oxidoreductase subunit alpha: B7R87_19895; 2-oxoglutarate/2-oxoacid ferredoxin oxidoreductase subunit beta: B7R87_19890.
Step 9: 2-Oxoglutarate => Isocitrate. Isocitrate + NADP+ <=> 2-Oxoglutarate + CO2 + NADPH + H+ (R00267, EC 1.1.1.42). Catalysed by isocitrate dehydrogenase: B7R87_02425.
Step 10: Isocitrate => cis-Aconitate. Isocitrate <=> cis-Aconitate + H2O (R01900, EC 4.2.1.3). Catalysed by aconitate hydratase A / 2-methylisocitrate dehydratase: B7R87_27370.
Step 11: cis-Aconitate => Citrate. Citrate <=> cis-Aconitate + H2O (R01325, EC 4.2.1.3). Catalysed by aconitate hydratase A / 2-methylisocitrate dehydratase: B7R87_27370.
Step 12: Citrate => (3S)-Citryl-CoA. Reaction R01322.
Step 13: (3S)-Citryl-CoA => Oxaloacetate + Acetyl-CoA. Reaction R00354.

Further reactions:
* (S)-Methylmalonyl-CoA => (R)-Methylmalonyl-CoA. (R)-Methylmalonyl-CoA <=> (S)-Methylmalonyl-CoA (R02765, EC 5.1.99.1). Catalysed by methylmalonyl-CoA/ethylmalonyl-CoA epimerase: B7R87_23695.
* Acetoacetyl-CoA => Acetyl-CoA. 2 Acetyl-CoA <=> CoA + Acetoacetyl-CoA (R00238, EC 2.3.1.9). Catalysed by acetyl-CoA C-acetyltransferase: B7R87_06685, B7R87_08355, B7R87_11640, B7R87_23700, B7R87_29285, B7R87_32670.
